Clusters of the STRING functional association network
Organism: Trichodesmium erythraeum

RTX calcium-binding nonapeptide repeat, and Peptidase M10, metallopeptidase: Tery_0100 (PFAM: Na-Ca exchanger/integrin-beta4); Tery_0387 (Cadherin); Tery_0405 (PFAM: Hemolysin-type calcium-binding region); Tery_0419 (PFAM: Hemolysin-type calcium-binding region); Tery_0424 (PFAM: Hemolysin-type calcium-binding region); Tery_0591 (FG-GAP); Tery_0623 (PFAM: secretion protein HlyD); Tery_0803 (Hypothetical protein); Tery_1355 (PFAM: Hemolysin-type calcium-binding region); Tery_1450 (PFAM: Hemolysin-type calcium-binding region); Tery_1623 (KEGG: bja:bll7673 hypothetical protein); Tery_1884 (PFAM: peptidase S1 and S6, chymotrypsin/Hap Hemolysin-type calcium-bin); Tery_1927 (KEGG: ava:Ava_3160 hemolysin-type calcium-binding region); Tery_1974 (Peptidase-like); Tery_2034 (KEGG: hch:HCH_02583 RTX toxins and related Ca2+-binding protein); Tery_2038 (FG-GAP); Tery_2055 (PFAM: Hemolysin-type calcium-binding region); Tery_2307 (PFAM: Hemolysin-type calcium-binding region); Tery_2318 (Hypothetical protein); Tery_2593 (Periplasmic protein TonB links inner and outer membranes-like); Tery_2710 (PFAM: Hemolysin-type calcium-binding region); Tery_3216 (KEGG: bja:bll7673 hypothetical protein); Tery_3408 (PFAM: Hemolysin-type calcium-binding region Na-Ca exchanger/integrin-b); Tery_3878 (PFAM: lipase Hemolysin-type calcium-binding region); Tery_3919 (PFAM: Hemolysin-type calcium-binding region); Tery_3936 (PFAM: Na-Ca exchanger/integrin-beta4 peptidase-like FG-GAP); Tery_4191 (PFAM: Hemolysin-type calcium-binding region); Tery_4303 (Peptidase-like); Tery_4420 (KEGG: syw:SYNW0985 hypothetical protein); Tery_4644 (PFAM: Allergen V5/Tpx-1 related Hemolysin-type calcium-binding region); Tery_4891 (KEGG: syn:slr0364 hypothetical protein); Tery_5023 (Multicopper oxidase, type 2)
Hemolysin-type calcium-binding conserved site, and Peptidase M10, metallopeptidase: Tery_0100 (PFAM: Na-Ca exchanger/integrin-beta4); Tery_0387 (Cadherin); Tery_0405 (PFAM: Hemolysin-type calcium-binding region); Tery_0419 (PFAM: Hemolysin-type calcium-binding region); Tery_0591 (FG-GAP); Tery_0623 (PFAM: secretion protein HlyD); Tery_0803 (Hypothetical protein); Tery_1355 (PFAM: Hemolysin-type calcium-binding region); Tery_1450 (PFAM: Hemolysin-type calcium-binding region); Tery_1623 (KEGG: bja:bll7673 hypothetical protein); Tery_1884 (PFAM: peptidase S1 and S6, chymotrypsin/Hap Hemolysin-type calcium-bin); Tery_1927 (KEGG: ava:Ava_3160 hemolysin-type calcium-binding region); Tery_1974 (Peptidase-like); Tery_2034 (KEGG: hch:HCH_02583 RTX toxins and related Ca2+-binding protein); Tery_2055 (PFAM: Hemolysin-type calcium-binding region); Tery_2307 (PFAM: Hemolysin-type calcium-binding region); Tery_2593 (Periplasmic protein TonB links inner and outer membranes-like); Tery_2710 (PFAM: Hemolysin-type calcium-binding region); Tery_3216 (KEGG: bja:bll7673 hypothetical protein); Tery_3408 (PFAM: Hemolysin-type calcium-binding region Na-Ca exchanger/integrin-b); Tery_3919 (PFAM: Hemolysin-type calcium-binding region); Tery_4191 (PFAM: Hemolysin-type calcium-binding region); Tery_4303 (Peptidase-like); Tery_4420 (KEGG: syw:SYNW0985 hypothetical protein); Tery_4644 (PFAM: Allergen V5/Tpx-1 related Hemolysin-type calcium-binding region); Tery_4891 (KEGG: syn:slr0364 hypothetical protein); Tery_5023 (Multicopper oxidase, type 2)
Hemolysin-type calcium-binding conserved site: Tery_0100 (PFAM: Na-Ca exchanger/integrin-beta4); Tery_0387 (Cadherin); Tery_0405 (PFAM: Hemolysin-type calcium-binding region); Tery_0419 (PFAM: Hemolysin-type calcium-binding region); Tery_0591 (FG-GAP); Tery_0623 (PFAM: secretion protein HlyD); Tery_0803 (Hypothetical protein); Tery_1450 (PFAM: Hemolysin-type calcium-binding region); Tery_1623 (KEGG: bja:bll7673 hypothetical protein); Tery_1927 (KEGG: ava:Ava_3160 hemolysin-type calcium-binding region); Tery_1974 (Peptidase-like); Tery_2034 (KEGG: hch:HCH_02583 RTX toxins and related Ca2+-binding protein); Tery_2055 (PFAM: Hemolysin-type calcium-binding region); Tery_2307 (PFAM: Hemolysin-type calcium-binding region); Tery_2593 (Periplasmic protein TonB links inner and outer membranes-like); Tery_2710 (PFAM: Hemolysin-type calcium-binding region); Tery_3216 (KEGG: bja:bll7673 hypothetical protein); Tery_4191 (PFAM: Hemolysin-type calcium-binding region); Tery_4303 (Peptidase-like); Tery_4644 (PFAM: Allergen V5/Tpx-1 related Hemolysin-type calcium-binding region)
Hemolysin-type calcium-binding conserved site: Tery_0100 (PFAM: Na-Ca exchanger/integrin-beta4); Tery_0387 (Cadherin); Tery_0405 (PFAM: Hemolysin-type calcium-binding region); Tery_0419 (PFAM: Hemolysin-type calcium-binding region); Tery_0591 (FG-GAP); Tery_0623 (PFAM: secretion protein HlyD); Tery_0803 (Hypothetical protein); Tery_1450 (PFAM: Hemolysin-type calcium-binding region); Tery_1623 (KEGG: bja:bll7673 hypothetical protein); Tery_1974 (Peptidase-like); Tery_2055 (PFAM: Hemolysin-type calcium-binding region); Tery_2710 (PFAM: Hemolysin-type calcium-binding region); Tery_4191 (PFAM: Hemolysin-type calcium-binding region); Tery_4303 (Peptidase-like); Tery_4644 (PFAM: Allergen V5/Tpx-1 related Hemolysin-type calcium-binding region)
Hemolysin-type calcium-binding conserved site: Tery_0405 (PFAM: Hemolysin-type calcium-binding region); Tery_0419 (PFAM: Hemolysin-type calcium-binding region); Tery_0591 (FG-GAP); Tery_0623 (PFAM: secretion protein HlyD); Tery_0803 (Hypothetical protein); Tery_1450 (PFAM: Hemolysin-type calcium-binding region); Tery_1623 (KEGG: bja:bll7673 hypothetical protein); Tery_1974 (Peptidase-like); Tery_4191 (PFAM: Hemolysin-type calcium-binding region); Tery_4644 (PFAM: Allergen V5/Tpx-1 related Hemolysin-type calcium-binding region)
Mixed, incl. CAP domain, and CSPG repeat: Tery_0591 (FG-GAP); Tery_0623 (PFAM: secretion protein HlyD); Tery_0803 (Hypothetical protein); Tery_4191 (PFAM: Hemolysin-type calcium-binding region); Tery_4644 (PFAM: Allergen V5/Tpx-1 related Hemolysin-type calcium-binding region)
Mixed, incl. S-layer, and Parallel beta-helix repeat: Tery_1927 (KEGG: ava:Ava_3160 hemolysin-type calcium-binding region); Tery_2034 (KEGG: hch:HCH_02583 RTX toxins and related Ca2+-binding protein); Tery_2307 (PFAM: Hemolysin-type calcium-binding region); Tery_2593 (Periplasmic protein TonB links inner and outer membranes-like); Tery_3216 (KEGG: bja:bll7673 hypothetical protein)
Hemolysin-type calcium-binding conserved site, and Calsyntenin: Tery_1355 (PFAM: Hemolysin-type calcium-binding region); Tery_1884 (PFAM: peptidase S1 and S6, chymotrypsin/Hap Hemolysin-type calcium-bin); Tery_3408 (PFAM: Hemolysin-type calcium-binding region Na-Ca exchanger/integrin-b); Tery_3919 (PFAM: Hemolysin-type calcium-binding region); Tery_4420 (KEGG: syw:SYNW0985 hypothetical protein); Tery_4891 (KEGG: syn:slr0364 hypothetical protein); Tery_5023 (Multicopper oxidase, type 2)
Mixed, incl. CshA domain, and A domain in the BMP inhibitor chordin and in microbial proteins.: Tery_0424 (PFAM: Hemolysin-type calcium-binding region); Tery_2038 (FG-GAP); Tery_2318 (Hypothetical protein); Tery_3878 (PFAM: lipase Hemolysin-type calcium-binding region); Tery_3936 (PFAM: Na-Ca exchanger/integrin-beta4 peptidase-like FG-GAP)
Mixed, incl. CSPG repeat, and Peptidyl-prolyl cis-trans isomerase, PpiC-type: Tery_1351 (Chromosome segregation ATPase-like protein); Tery_1352 (Cyclic nucleotide-regulated ABC bacteriocin/lantibiotic exporters); Tery_1353 (KEGG: ana:all1363 hypothetical protein); Tery_1356 (PFAM: glycosyl transferase, group 1); Tery_4192 (PFAM: Hemolysin-type calcium-binding region)
Domains in Na-Ca exchangers and integrin-beta4, and Subtilisin SUB1-like catalytic domain: Tery_0488 (PFAM: peptidase S8 and S53, subtilisin, kexin, sedolisin Hemolysin-typ); Tery_0657 (PFAM: Na-Ca exchanger/integrin-beta4 peptidase-like FG-GAP); Tery_3830 (TIGRFAM: filamentous haemagglutinin family outer membrane protein); Tery_4497 (PFAM: Na-Ca exchanger/integrin-beta4 FG-GAP); Tery_4498 (PFAM: Na-Ca exchanger/integrin-beta4 peptidase-like FG-GAP)
Sulfotransferase domain, and Phage tail collar domain superfamily: Tery_0085 (PFAM: sulfotransferase); Tery_0274 (PFAM: sulfotransferase); Tery_0397 (Phage Tail Collar); Tery_2110 (PFAM: sulfotransferase); Tery_2809 (PFAM: TPR repeat Tetratricopeptide TPR_2)
Mixed, incl. Haemagglutination activity domain, and SGNH hydrolase superfamily: Tery_0229 (PFAM: protein of unknown function DUF928); Tery_0363 (TIGRFAM: filamentous haemagglutinin family outer membrane protein); Tery_0378 (PFAM: surface antigen (D15) Polypeptide-transport-associated, ShlB-typ); Tery_0379 (TIGRFAM: filamentous haemagglutinin family outer membrane protein); Tery_0380 (SMART: Tetratricopeptide region); Tery_0500 (PFAM: Conserved TM helix); Tery_0570 (TIGRFAM: filamentous haemagglutinin family outer membrane protein); Tery_0572 (TIGRFAM: filamentous haemagglutinin family outer membrane protein); Tery_0573 (TIGRFAM: filamentous haemagglutinin family outer membrane protein); Tery_1012 (KEGG: ava:Ava_1845 hypothetical protein); Tery_1127 (SMART: Prolyl 4-hydroxylase, alpha subunit); Tery_1341 (KEGG: mlo:mlr7554 hypothetical protein); Tery_1361 (PFAM: Methyltransferase type 11 Methyltransferase type 12); Tery_1497 (Chromosome segregation ATPase-like protein); Tery_1533 (PFAM: surface antigen (D15) Polypeptide-transport-associated, ShlB-typ); Tery_1629 (KEGG: ava:Ava_2348 surface antigen variable number); Tery_1630 (KEGG: ava:Ava_4182 surface antigen variable number); Tery_1672 (KEGG: syn:slr0386 hypothetical protein); Tery_1675 (KEGG: syn:slr0386 hypothetical protein); Tery_1677 (KEGG: syn:slr0386 hypothetical protein); Tery_1679 (KEGG: syn:slr0386 hypothetical protein); Tery_1680 (KEGG: syn:slr0386 hypothetical protein); Tery_1681 (KEGG: syn:slr0386 hypothetical protein); Tery_1682 (KEGG: syn:slr0386 hypothetical protein); Tery_1683 (KEGG: syn:ssr0550 hypothetical protein); Tery_1684 (KEGG: syn:slr0345 hypothetical protein); Tery_1703 (PFAM: Carbamoyltransferase); Tery_1975 (TIGRFAM: filamentous haemagglutinin family outer membrane protein); Tery_2400 (PFAM: peptidase M48, Ste24p); Tery_2622 (PFAM: Exopolysaccharide synthesis, ExoD); Tery_2637 (KEGG: stt:t1540 hypothetical protein); Tery_3048 (PFAM: Cna B-type); Tery_3265 (KEGG: ana:alr1398 hypothetical protein); Tery_3266 (TIGRFAM: filamentous haemagglutinin family outer membrane protein); Tery_3303 (PFAM: Glyoxalase/bleomycin resistance protein/dioxygenase); Tery_3487 (TIGRFAM: filamentous haemagglutinin family outer membrane protein); Tery_3488 (SMART: Tetratricopeptide region); Tery_3489 (TIGRFAM: filamentous haemagglutinin family outer membrane protein); Tery_3498 (PFAM: Cna B-type); Tery_3573 (PFAM: pentapeptide repeat); Tery_4381 (KEGG: syf:Synpcc7942_2400 hypothetical protein)
Mixed, incl. SGNH hydrolase superfamily, and SdrD B-like domain: Tery_0570 (TIGRFAM: filamentous haemagglutinin family outer membrane protein); Tery_0573 (TIGRFAM: filamentous haemagglutinin family outer membrane protein); Tery_1127 (SMART: Prolyl 4-hydroxylase, alpha subunit); Tery_1341 (KEGG: mlo:mlr7554 hypothetical protein); Tery_1361 (PFAM: Methyltransferase type 11 Methyltransferase type 12); Tery_1497 (Chromosome segregation ATPase-like protein); Tery_1672 (KEGG: syn:slr0386 hypothetical protein); Tery_1675 (KEGG: syn:slr0386 hypothetical protein); Tery_1677 (KEGG: syn:slr0386 hypothetical protein); Tery_1679 (KEGG: syn:slr0386 hypothetical protein); Tery_1680 (KEGG: syn:slr0386 hypothetical protein); Tery_1681 (KEGG: syn:slr0386 hypothetical protein); Tery_1682 (KEGG: syn:slr0386 hypothetical protein); Tery_1683 (KEGG: syn:ssr0550 hypothetical protein); Tery_1684 (KEGG: syn:slr0345 hypothetical protein); Tery_1703 (PFAM: Carbamoyltransferase); Tery_2637 (KEGG: stt:t1540 hypothetical protein); Tery_3048 (PFAM: Cna B-type); Tery_3303 (PFAM: Glyoxalase/bleomycin resistance protein/dioxygenase); Tery_3498 (PFAM: Cna B-type); Tery_3573 (PFAM: pentapeptide repeat); Tery_4381 (KEGG: syf:Synpcc7942_2400 hypothetical protein)
Mixed, incl. SdrD B-like domain, and SGNH hydrolase superfamily: Tery_1127 (SMART: Prolyl 4-hydroxylase, alpha subunit); Tery_1341 (KEGG: mlo:mlr7554 hypothetical protein); Tery_1361 (PFAM: Methyltransferase type 11 Methyltransferase type 12); Tery_1497 (Chromosome segregation ATPase-like protein); Tery_1672 (KEGG: syn:slr0386 hypothetical protein); Tery_1675 (KEGG: syn:slr0386 hypothetical protein); Tery_2637 (KEGG: stt:t1540 hypothetical protein); Tery_3048 (PFAM: Cna B-type); Tery_3303 (PFAM: Glyoxalase/bleomycin resistance protein/dioxygenase); Tery_3498 (PFAM: Cna B-type); Tery_3573 (PFAM: pentapeptide repeat); Tery_4381 (KEGG: syf:Synpcc7942_2400 hypothetical protein)
SdrD B-like domain, and Methyltransferase type 12: Tery_1341 (KEGG: mlo:mlr7554 hypothetical protein); Tery_1361 (PFAM: Methyltransferase type 11 Methyltransferase type 12); Tery_1672 (KEGG: syn:slr0386 hypothetical protein); Tery_3048 (PFAM: Cna B-type); Tery_3498 (PFAM: Cna B-type)
Mixed, incl. Response to hypoxia, and Carbon-sulfur lyase activity: Tery_1127 (SMART: Prolyl 4-hydroxylase, alpha subunit); Tery_1497 (Chromosome segregation ATPase-like protein); Tery_3303 (PFAM: Glyoxalase/bleomycin resistance protein/dioxygenase); Tery_3573 (PFAM: pentapeptide repeat); Tery_4381 (KEGG: syf:Synpcc7942_2400 hypothetical protein)
Mixed, incl. TGS-like, and RF-1 domain: ychF (GTP-binding protein YchF); prmC (Modification methylase, HemK family); Tery_2125 (PFAM: protein of unknown function DUF28); pth (peptidyl-tRNA hydrolase); prfA (Bacterial peptide chain release factor 1 (bRF-1))
GDSL-like Lipase/Acylhydrolase, and ATPase, nucleotide binding domain: Tery_1680 (KEGG: syn:slr0386 hypothetical protein); Tery_1681 (KEGG: syn:slr0386 hypothetical protein); Tery_1682 (KEGG: syn:slr0386 hypothetical protein); Tery_1683 (KEGG: syn:ssr0550 hypothetical protein); Tery_1684 (KEGG: syn:slr0345 hypothetical protein); Tery_1703 (PFAM: Carbamoyltransferase)
Mixed, incl. Haemolysin activator HlyB, C-terminal, and Haemagglutination activity domain: Tery_0229 (PFAM: protein of unknown function DUF928); Tery_0363 (TIGRFAM: filamentous haemagglutinin family outer membrane protein); Tery_0378 (PFAM: surface antigen (D15) Polypeptide-transport-associated, ShlB-typ); Tery_0379 (TIGRFAM: filamentous haemagglutinin family outer membrane protein); Tery_0380 (SMART: Tetratricopeptide region); Tery_0500 (PFAM: Conserved TM helix); Tery_0572 (TIGRFAM: filamentous haemagglutinin family outer membrane protein); Tery_1012 (KEGG: ava:Ava_1845 hypothetical protein); Tery_1533 (PFAM: surface antigen (D15) Polypeptide-transport-associated, ShlB-typ); Tery_1629 (KEGG: ava:Ava_2348 surface antigen variable number); Tery_1630 (KEGG: ava:Ava_4182 surface antigen variable number); Tery_1975 (TIGRFAM: filamentous haemagglutinin family outer membrane protein); Tery_3265 (KEGG: ana:alr1398 hypothetical protein); Tery_3266 (TIGRFAM: filamentous haemagglutinin family outer membrane protein); Tery_3487 (TIGRFAM: filamentous haemagglutinin family outer membrane protein); Tery_3488 (SMART: Tetratricopeptide region); Tery_3489 (TIGRFAM: filamentous haemagglutinin family outer membrane protein)
Mixed, incl. Haemolysin activator HlyB, C-terminal, and Protein of unknown function DUF928: Tery_0229 (PFAM: protein of unknown function DUF928); Tery_0378 (PFAM: surface antigen (D15) Polypeptide-transport-associated, ShlB-typ); Tery_0379 (TIGRFAM: filamentous haemagglutinin family outer membrane protein); Tery_0380 (SMART: Tetratricopeptide region); Tery_1012 (KEGG: ava:Ava_1845 hypothetical protein); Tery_1629 (KEGG: ava:Ava_2348 surface antigen variable number); Tery_1630 (KEGG: ava:Ava_4182 surface antigen variable number); Tery_3265 (KEGG: ana:alr1398 hypothetical protein); Tery_3266 (TIGRFAM: filamentous haemagglutinin family outer membrane protein); Tery_3487 (TIGRFAM: filamentous haemagglutinin family outer membrane protein); Tery_3488 (SMART: Tetratricopeptide region); Tery_3489 (TIGRFAM: filamentous haemagglutinin family outer membrane protein)
Mixed, incl. Haemolysin activator HlyB, C-terminal, and Protein of unknown function DUF928: Tery_0229 (PFAM: protein of unknown function DUF928); Tery_0378 (PFAM: surface antigen (D15) Polypeptide-transport-associated, ShlB-typ); Tery_0379 (TIGRFAM: filamentous haemagglutinin family outer membrane protein); Tery_0380 (SMART: Tetratricopeptide region); Tery_1012 (KEGG: ava:Ava_1845 hypothetical protein); Tery_1629 (KEGG: ava:Ava_2348 surface antigen variable number); Tery_1630 (KEGG: ava:Ava_4182 surface antigen variable number)
Haemolysin secretion/activation protein ShlB/FhaC/HecB, and Bacterial-type flagellum organization: Tery_3265 (KEGG: ana:alr1398 hypothetical protein); Tery_3266 (TIGRFAM: filamentous haemagglutinin family outer membrane protein); Tery_3487 (TIGRFAM: filamentous haemagglutinin family outer membrane protein); Tery_3488 (SMART: Tetratricopeptide region); Tery_3489 (TIGRFAM: filamentous haemagglutinin family outer membrane protein)
Mixed, incl. Peptidase C39 family, and Transposase IS200 like: Tery_0221 (KEGG: ava:Ava_4378 hypothetical protein); Tery_0222 (Conserved hypothetical protein); Tery_0223 (KEGG: ava:Ava_4381 hypothetical protein); Tery_0224 (PFAM: secretion protein HlyD); Tery_0225 (Bacteriocin-processing peptidase. Cysteine peptidase. MEROPS family C3); Tery_0226 (Conserved hypothetical protein); Tery_0625 (Bacteriocin-processing peptidase. Cysteine peptidase. MEROPS family C3); Tery_0674 (ABC transporter related); Tery_1886 (KEGG: ava:Ava_4384 hypothetical protein); Tery_1992 (KEGG: ana:alr3251 hypothetical protein); Tery_2619 (KEGG: bma:BMA1591 hypothetical protein); Tery_2620 (PFAM: protein of unknown function DUF1568); Tery_2820 (KEGG: ana:all3084 hypothetical protein); Tery_3189 (KEGG: ava:Ava_0181 hypothetical protein); Tery_3190 (PFAM: Methyltransferase type 11 Methyltransferase type 12); Tery_3485 (PFAM: protein of unknown function DUF1568); Tery_4098 (PFAM: pentapeptide repeat RDD domain containing protein)
Mixed, incl. Peptidase C39 family, and Amino-acid transport: Tery_0221 (KEGG: ava:Ava_4378 hypothetical protein); Tery_0222 (Conserved hypothetical protein); Tery_0223 (KEGG: ava:Ava_4381 hypothetical protein); Tery_0224 (PFAM: secretion protein HlyD); Tery_0225 (Bacteriocin-processing peptidase. Cysteine peptidase. MEROPS family C3); Tery_0226 (Conserved hypothetical protein); Tery_0625 (Bacteriocin-processing peptidase. Cysteine peptidase. MEROPS family C3); Tery_0674 (ABC transporter related); Tery_1992 (KEGG: ana:alr3251 hypothetical protein); Tery_2820 (KEGG: ana:all3084 hypothetical protein); Tery_3485 (PFAM: protein of unknown function DUF1568)
Mixed, incl. PPIC-type PPIASE domain, and Aminoglycoside phosphotransferase: Tery_0221 (KEGG: ava:Ava_4378 hypothetical protein); Tery_0222 (Conserved hypothetical protein); Tery_0223 (KEGG: ava:Ava_4381 hypothetical protein); Tery_0224 (PFAM: secretion protein HlyD); Tery_0225 (Bacteriocin-processing peptidase. Cysteine peptidase. MEROPS family C3); Tery_0226 (Conserved hypothetical protein)
Aminoacyl-tRNA biosynthesis, and Amidase: gltX (glutamate--tRNA(Gln) ligase / glutamyl-tRNA synthetase); tyrS (tyrosyl-tRNA synthetase); hisS (ATP phosphoribosyltransferase regulatory subunit); Tery_0744 (Sun protein); hisS-2 (KEGG: ana:all5012 histidyl-tRNA synthetase); proS (prolyl-tRNA synthetase); leuS (TIGRFAM: leucyl-tRNA synthetase); fmt (methionyl-tRNA formyltransferase); metG (methionyl-tRNA synthetase); pheT (KEGG: ava:Ava_2221 phenylalanyl-tRNA synthetase beta subunit); gatA (aspartyl/glutamyl-tRNA(Asn/Gln) amidotransferase subunit A); asnS (TIGRFAM: asparaginyl-tRNA synthetase); ligA (DNA ligase, NAD-dependent); aspS (aspartyl-tRNA synthetase); lysS (TIGRFAM: lysyl-tRNA synthetase); pyrG (CTP synthase); valS (valyl-tRNA synthetase); pheS (KEGG: ava:Ava_2115 phenylalanyl-tRNA synthetase alpha subunit); ileS (Isoleucyl-tRNA synthetase); Tery_3617 (DALR anticodon binding); gatB (aspartyl/glutamyl-tRNA(Asn/Gln) amidotransferase subunit B); glyQ (Glycine--tRNA ligase); argS (KEGG: ana:all3717 arginyl-tRNA-synthetase); Tery_4203 (PFAM: Amidase); glyS (Glycine--tRNA ligase); gatC (aspartyl/glutamyl-tRNA(Asn/Gln) amidotransferase subunit C); trpS (tryptophanyl-tRNA synthetase); Tery_4894 (KEGG: ava:Ava_0784 hypothetical protein)
tRNA aminoacylation: gltX (glutamate--tRNA(Gln) ligase / glutamyl-tRNA synthetase); tyrS (tyrosyl-tRNA synthetase); hisS (ATP phosphoribosyltransferase regulatory subunit); hisS-2 (KEGG: ana:all5012 histidyl-tRNA synthetase); proS (prolyl-tRNA synthetase); leuS (TIGRFAM: leucyl-tRNA synthetase); metG (methionyl-tRNA synthetase); pheT (KEGG: ava:Ava_2221 phenylalanyl-tRNA synthetase beta subunit); aspS (aspartyl-tRNA synthetase); lysS (TIGRFAM: lysyl-tRNA synthetase); pyrG (CTP synthase); valS (valyl-tRNA synthetase); pheS (KEGG: ava:Ava_2115 phenylalanyl-tRNA synthetase alpha subunit); ileS (Isoleucyl-tRNA synthetase); Tery_3617 (DALR anticodon binding); glyQ (Glycine--tRNA ligase); argS (KEGG: ana:all3717 arginyl-tRNA-synthetase); glyS (Glycine--tRNA ligase); trpS (tryptophanyl-tRNA synthetase); Tery_4894 (KEGG: ava:Ava_0784 hypothetical protein)
Mixed, incl. Beta-propeller repeat, and PD-(D/E)XK nuclease superfamily: Tery_0151 (Hypothetical protein); Tery_0152 (Hypothetical protein); Tery_0153 (Hypothetical protein); Tery_0564 (Hypothetical protein); Tery_1835 (peptidyl-Asp metallopeptidase. Metallo peptidase. MEROPS family M72); Tery_1874 (KEGG: mac:MA0851 cell surface protein); Tery_3964 (KEGG: gvi:gll4248 hypothetical protein); Tery_4400 (PFAM: protein of unknown function DUF218)
tRNA aminoacylation: gltX (glutamate--tRNA(Gln) ligase / glutamyl-tRNA synthetase); tyrS (tyrosyl-tRNA synthetase); proS (prolyl-tRNA synthetase); leuS (TIGRFAM: leucyl-tRNA synthetase); metG (methionyl-tRNA synthetase); pheT (KEGG: ava:Ava_2221 phenylalanyl-tRNA synthetase beta subunit); lysS (TIGRFAM: lysyl-tRNA synthetase); pyrG (CTP synthase); pheS (KEGG: ava:Ava_2115 phenylalanyl-tRNA synthetase alpha subunit); ileS (Isoleucyl-tRNA synthetase); Tery_3617 (DALR anticodon binding); argS (KEGG: ana:all3717 arginyl-tRNA-synthetase); Tery_4894 (KEGG: ava:Ava_0784 hypothetical protein)
Mixed, incl. Monooxygenase activity, and SAM-dependent methyltransferase gTMT-type: Tery_0555 (SMART: Tetratricopeptide region); Tery_0681 (PFAM: Stress responsive alpha-beta barrel); Tery_1495 (KEGG: pfo:Pfl_4047 hypothetical protein); Tery_1595 (KEGG: ava:Ava_3664 hypothetical protein); Tery_2172 (PFAM: monooxygenase, FAD-binding); Tery_2173 (Methyltransferase type 11); Tery_2174 (KEGG: gvi:glr1975 hypothetical protein); Tery_2517 (KEGG: ava:Ava_3228 3-beta hydroxysteroid dehydrogenase/isomerase); Tery_3229 (PFAM: lipolytic enzyme, G-D-S-L); Tery_3664 (PFAM: Hemolysin-type calcium-binding region); Tery_4265 (PFAM: monooxygenase, FAD-binding); Tery_4611 (PFAM: metallophosphoesterase); Tery_4612 (Conserved hypothetical protein); Tery_4613 (KEGG: ana:all4724 hypothetical protein)
Mixed, incl. Tetratricopeptide repeat, and FAD binding domain: Tery_0555 (SMART: Tetratricopeptide region); Tery_1595 (KEGG: ava:Ava_3664 hypothetical protein); Tery_2517 (KEGG: ava:Ava_3228 3-beta hydroxysteroid dehydrogenase/isomerase); Tery_3664 (PFAM: Hemolysin-type calcium-binding region); Tery_4265 (PFAM: monooxygenase, FAD-binding)
Mixed, incl. Hydroxyacylglutathione hydrolase activity, and Dimeric alpha-beta barrel: Tery_0681 (PFAM: Stress responsive alpha-beta barrel); Tery_1495 (KEGG: pfo:Pfl_4047 hypothetical protein); Tery_3229 (PFAM: lipolytic enzyme, G-D-S-L); Tery_4611 (PFAM: metallophosphoesterase); Tery_4612 (Conserved hypothetical protein); Tery_4613 (KEGG: ana:all4724 hypothetical protein)
Anticodon-binding domain of tRNA ligase, and glutamyl-tRNA aminoacylation: gltX (glutamate--tRNA(Gln) ligase / glutamyl-tRNA synthetase); proS (prolyl-tRNA synthetase); leuS (TIGRFAM: leucyl-tRNA synthetase); metG (methionyl-tRNA synthetase); lysS (TIGRFAM: lysyl-tRNA synthetase); ileS (Isoleucyl-tRNA synthetase)
Mixed, incl. Carboxypeptidase-like, regulatory domain superfamily, and Immunoglobulin-like fold: Tery_0213 (KEGG: ana:alr4086 unknown protein); Tery_2549 (Hypothetical protein); Tery_2550 (KEGG: ava:Ava_3163 hypothetical protein); Tery_2551 (Hypothetical protein); Tery_2552 (Hypothetical protein)
